EMBL GEMs Desulfitibacter alkalitolerans DSM 16504: Methylglyoxal Metabolism
Organism: Desulfitibacter alkalitolerans DSM 16504
4 reactions and 4 genes.
The model file names no subsystems; reactions are grouped by the subsystem or pathway that their identifiers have in BiGG, VMH, KEGG or MetaCyc, so a group may be only a fragment of its pathway.

1. Hydroxyacylglutathione hydrolase, EC 3.1.2.6
   H2O + (R)-S-Lactoylglutathione => Reduced glutathione + H+ + D-Lactate  (cytosol)
   Genes: WP_028307899.1

2. Methylglyoxal synthase, EC 4.2.3.3
   Dihydroxyacetone phosphate => Methylglyoxal + Phosphate  (cytosol)
   Genes: WP_028308691.1 or WP_084295984.1 (can also be spontaneous)

3. Aldose reductase (methylglyoxal), EC 1.1.1.-
   H+ + Methylglyoxal + NADPH => Acetol + NADP+  (cytosol)

4. D-Lactaldehyde:NAD+ 1-oxidoreductase, EC 1.1.1.79
   H+ + Methylglyoxal + NADH => D-Lactaldehyde + NAD+  (cytosol)
   Genes: WP_028307067.1

Genes: WP_028307899.1, WP_028307067.1, WP_028308691.1, WP_084295984.1